XMP biosynthesis via de novo pathway in Clostridium taeniosporum

Class: Purine metabolism. Proteins placed by automatic annotation (unreviewed entries).

Sub-pathway: XMP from IMP
Step 1 of 1: IMP dehydrogenase (EC 1.1.1.205). Genes: guaB (BGI42_01750, A0A1D7XGP3)
  IMP + NAD(+) + H2O = XMP + NADH + H(+) [RHEA:11708]
